MapMan bin: Amino acid metabolism > biosynthesis > glutamate family > glutamate-derived amino acids > arginine > ornithine carbamoyltransferase
Species: Oryza sativa ssp. indica
Database: MapMan bin assignment (PLAZA 5.0)
Identifier: 4.1.1.1.2.2
Parent bin: Amino acid metabolism > biosynthesis > glutamate family > glutamate-derived amino acids > arginine

Genes assigned to this bin (1):
- OsR498G0204614500.01
